Organism: Hanseniaspora uvarum. Proteins placed by automatic annotation (unreviewed entries).

Sub-pathway: 5-amino-1-(5-phospho-D-ribosyl)imidazole from N(2)-formyl-N(1)-(5-phospho-D-ribosyl)glycinamide
Step 1 of 2: phosphoribosylformylglycinamidine synthase (EC 6.3.5.3). Genes: AWRI3580_g3180 (A0A1E5RGC0)
  N(2)-formyl-N(1)-(5-phospho-beta-D-ribosyl)glycinamide + L-glutamine + ATP + H2O = 2-formamido-N(1)-(5-O-phospho-beta-D-ribosyl)acetamidine + L-glutamate + ADP + phosphate + H(+) [RHEA:17129]
Step 2 of 2: phosphoribosylformylglycinamidine cyclo-ligase (EC 6.3.3.1); phosphoribosylamine--glycine ligase (EC 6.3.4.13). Genes: AWRI3580_g651 (A0A1E5RXJ8)
  2-formamido-N(1)-(5-O-phospho-beta-D-ribosyl)acetamidine + ATP = 5-amino-1-(5-phospho-beta-D-ribosyl)imidazole + ADP + phosphate + H(+) [RHEA:23032]
  5-phospho-beta-D-ribosylamine + glycine + ATP = N(1)-(5-phospho-beta-D-ribosyl)glycinamide + ADP + phosphate + H(+) [RHEA:17453]

Sub-pathway: 5-amino-1-(5-phospho-D-ribosyl)imidazole-4-carboxylate from 5-amino-1-(5-phospho-D-ribosyl)imidazole (carboxylase route)
Step 1 of 1: phosphoribosylaminoimidazole carboxylase (EC 4.1.1.21). Genes: AWRI3580_g1525 (A0A1E5RTL4)
  5-amino-1-(5-phospho-D-ribosyl)imidazole-4-carboxylate + H(+) = 5-amino-1-(5-phospho-beta-D-ribosyl)imidazole + CO2 [RHEA:10792]

Sub-pathway: 5-amino-1-(5-phospho-D-ribosyl)imidazole-4-carboxamide from 5-amino-1-(5-phospho-D-ribosyl)imidazole-4-carboxylate
Step 2 of 2: adenylosuccinate lyase (EC 4.3.2.2). Genes: AWRI3580_g2042 (A0A1E5RPG9)
  (2S)-2-[5-amino-1-(5-phospho-beta-D-ribosyl)imidazole-4-carboxamido]succinate = 5-amino-1-(5-phospho-beta-D-ribosyl)imidazole-4-carboxamide + fumarate [RHEA:23920]
  N(6)-(1,2-dicarboxyethyl)-AMP = fumarate + AMP [RHEA:16853]

Sub-pathway: IMP from 5-formamido-1-(5-phospho-D-ribosyl)imidazole-4-carboxamide
Step 1 of 1: IMP cyclohydrolase (EC 3.5.4.10); phosphoribosylaminoimidazolecarboxamide formyltransferase (EC 2.1.2.3). Genes: AWRI3580_g445 (A0A1E5S151)
  IMP + H2O = 5-formamido-1-(5-phospho-D-ribosyl)imidazole-4-carboxamide [RHEA:18445]
  (6R)-10-formyltetrahydrofolate + 5-amino-1-(5-phospho-beta-D-ribosyl)imidazole-4-carboxamide = 5-formamido-1-(5-phospho-D-ribosyl)imidazole-4-carboxamide + (6S)-5,6,7,8-tetrahydrofolate [RHEA:22192]

Sub-pathway: N(1)-(5-phospho-D-ribosyl)glycinamide from 5-phospho-alpha-D-ribose 1-diphosphate
Step 1 of 2: amidophosphoribosyltransferase (EC 2.4.2.14). Genes: AWRI3580_g79 (A0A1E5S1P5)
  5-phospho-beta-D-ribosylamine + L-glutamate + diphosphate = 5-phospho-alpha-D-ribose 1-diphosphate + L-glutamine + H2O [RHEA:14905]

Not placed at a step:
Other members. Genes: AWRI3580_g3891 (A0A1E5R4C1)

Pathway: IMP biosynthesis via de novo pathway (purine metabolism) in Hanseniaspora uvarum.
